Propanoate degradation in Ectothiorhodospira marina

Class: Organic acid metabolism. Proteins placed by automatic annotation (unreviewed entries).

Member: aconitate hydratase (EC 4.2.1.3); 2-methylcitrate dehydratase (EC 4.2.1.79). Genes: SAMN05444515_109126 (A0A1H7MJH8)
  citrate = D-threo-isocitrate [RHEA:10336]
  (2S,3S)-2-methylcitrate = 2-methyl-cis-aconitate + H2O [RHEA:17725]
Member: aconitate hydratase (EC 4.2.1.3); 2-methylisocitrate dehydratase (EC 4.2.1.99). Genes: SAMN05444515_12035 (A0A1H7R3R3)
  citrate = D-threo-isocitrate [RHEA:10336]
  (2S,3R)-3-hydroxybutane-1,2,3-tricarboxylate = 2-methyl-cis-aconitate + H2O [RHEA:17941]
Member: methylisocitrate lyase (EC 4.1.3.30). Genes: prpB (SAMN05444515_109124, A0A1H7MIZ9)
  (2S,3R)-3-hydroxybutane-1,2,3-tricarboxylate = pyruvate + succinate [RHEA:16809]
